Clusters of the STRING functional association network
Organism: Acinetobacter calcoaceticus

Mixed, incl. glycyl-tRNA aminoacylation, and Uracil DNA N-glycosylase activity: AQZ83254.1, AQZ83255.1, AQZ83256.1, AQZ83257.1, AQZ83258.1, AQZ83259.1, glyQ, glyS
Mixed, incl. Aminotransferase, class I/classII, and Organic cation transport: AQZ80148.1, AQZ80292.1, BUM88_00875, AQZ80294.1, AQZ80296.1, AQZ80297.1, AQZ80452.1, AQZ80453.1, AQZ80454.1, AQZ81343.1, AQZ81344.1, AQZ81453.1, AQZ81454.1, AQZ81455.1, AQZ81466.1, AQZ81467.1, AQZ81470.1, AQZ81471.1, AQZ82167.1, AQZ82168.1, AQZ82198.1, AQZ82199.1, AQZ82236.1, AQZ82237.1, AQZ82301.1, AQZ82481.1, AQZ82482.1, AQZ82483.1, AQZ82893.1, AQZ82897.1, AQZ82898.1, AQZ83053.1, AQZ83588.1, AQZ83590.1, AQZ83644.1
Mixed, incl. Aminotransferase, class I/classII, and Organic cation transport: AQZ80148.1, AQZ81343.1, AQZ81344.1, AQZ81453.1, AQZ81454.1, AQZ81455.1, AQZ81466.1, AQZ81467.1, AQZ81470.1, AQZ81471.1, AQZ82167.1, AQZ82168.1, AQZ82198.1, AQZ82199.1, AQZ82236.1, AQZ82237.1, AQZ82301.1, AQZ82481.1, AQZ82482.1, AQZ82483.1, AQZ82893.1, AQZ82897.1, AQZ82898.1, AQZ83053.1, AQZ83588.1, AQZ83590.1, AQZ83644.1
Mixed, incl. Aminotransferase, class I/classII, and Antioxidant: AQZ81343.1, AQZ81344.1, AQZ81453.1, AQZ81454.1, AQZ81455.1, AQZ81466.1, AQZ81467.1, AQZ81470.1, AQZ81471.1, AQZ82167.1, AQZ82168.1, AQZ82198.1, AQZ82199.1, AQZ82236.1, AQZ82237.1, AQZ82301.1, AQZ83588.1, AQZ83590.1, AQZ83644.1
Mixed, incl. Aminotransferase, class I/classII, and Antioxidant: AQZ81343.1, AQZ81344.1, AQZ81453.1, AQZ81454.1, AQZ81455.1, AQZ82167.1, AQZ82168.1, AQZ82236.1, AQZ82237.1, AQZ83588.1, AQZ83590.1
Mixed, incl. Peptidyl-serine acetylation, and Sporulation: AQZ81343.1, AQZ81344.1, AQZ81453.1, AQZ81454.1, AQZ81455.1
Mixed, incl. Aminotransferase class-V, and Nucleophile aminohydrolases, N-terminal: AQZ81466.1, AQZ81467.1, AQZ81470.1, AQZ81471.1, AQZ82198.1, AQZ82199.1, AQZ82301.1, AQZ83644.1
Organic cation transport, and Phenazine biosynthesis PhzF protein: AQZ80148.1, AQZ82481.1, AQZ82482.1, AQZ82483.1, AQZ83053.1
Mixed, incl. Domain of unknown function DUF2726, and Protein of unknown function (DUF2798): AQZ80292.1, BUM88_00875, AQZ80294.1, AQZ80296.1, AQZ80297.1
Mixed, incl. Ammonia-lyase activity, and IucA / IucC family: AQZ82184.1, AQZ82185.1, AQZ83820.1, AQZ82186.1, AQZ82187.1, AQZ83821.1, AQZ82188.1, AQZ82292.1, AQZ82555.1, AQZ82556.1, AQZ82557.1, AQZ82558.1, AQZ82674.1, AQZ82675.1, AQZ82676.1, AQZ82677.1, AQZ83883.1, AQZ82952.1, AQZ83037.1, AQZ83038.1, AQZ83039.1, AQZ83041.1
Mixed, incl. Ammonia-lyase activity, and IucA / IucC family: AQZ82184.1, AQZ82185.1, AQZ83820.1, AQZ82186.1, AQZ82187.1, AQZ83821.1, AQZ82188.1, AQZ82555.1, AQZ82556.1, AQZ82557.1, AQZ82558.1, AQZ82674.1, AQZ82675.1, AQZ82676.1, AQZ82677.1
Ammonia-lyase activity, and DNA binding: AQZ82555.1, AQZ82556.1, AQZ82557.1, AQZ82558.1, AQZ82674.1, AQZ82675.1, AQZ82676.1, AQZ82677.1
Mixed, incl. PP-loop family, and Regulation of pH: tilS, AQZ80677.1, AQZ80839.1, AQZ80840.1, AQZ80883.1
Biosynthesis of various secondary metabolites - part 3, and IucA / IucC family: AQZ82184.1, AQZ82185.1, AQZ83820.1, AQZ82186.1, AQZ82187.1, AQZ83821.1
Mixed, incl. Membrane transport protein, and PPIC-type PPIASE domain: AQZ82292.1, AQZ83883.1, AQZ82952.1, AQZ83037.1, AQZ83038.1, AQZ83039.1, AQZ83041.1
Mixed, incl. Rescue of stalled ribosome, and Tail specific protease: AQZ80324.1, AQZ80325.1, AQZ80331.1, AQZ82563.1, AQZ82564.1, AQZ82682.1, AQZ82683.1, AQZ82763.1, BUM88_14705, AQZ83921.1, AQZ83482.1, AQZ83485.1, AQZ83486.1
Mixed, incl. Tail specific protease, and Peptidase M23: AQZ80324.1, AQZ80325.1, AQZ80331.1, AQZ83921.1, AQZ83482.1, AQZ83485.1, AQZ83486.1
Mixed, incl. Rescue of stalled ribosome, and Aminotransferase class I and II: AQZ82563.1, AQZ82564.1, AQZ82682.1, AQZ82683.1, AQZ82763.1, BUM88_14705
Mixed, incl. Bacterial regulatory proteins, tetR family, and DNA integration: BUM88_00360, AQZ80214.1, AQZ80215.1, AQZ80348.1, AQZ80349.1, AQZ80483.1, BUM88_02690, AQZ80616.1, AQZ83698.1, AQZ83697.1, AQZ80991.1, AQZ80992.1, AQZ83724.1, AQZ81183.1, AQZ81186.1, AQZ81187.1, AQZ81188.1, AQZ81189.1, AQZ81190.1, BUM88_06260, AQZ81265.1, AQZ81266.1, AQZ81267.1, AQZ81295.1, AQZ81423.1, AQZ81528.1, AQZ81529.1, AQZ81530.1, AQZ81531.1, AQZ81532.1, AQZ81645.1, azoR, AQZ81906.1, AQZ81936.1, AQZ81979.1, BUM88_10520, AQZ82008.1, AQZ82244.1, AQZ82358.1, AQZ82359.1, AQZ82399.1, AQZ82559.1, AQZ82678.1, AQZ82855.1, AQZ82856.1, BUM88_18125, AQZ83395.1, AQZ83406.1, AQZ83407.1, AQZ83408.1, AQZ83409.1, AQZ83925.1, AQZ83534.1, AQZ83640.1, AQZ83642.1
Mixed, incl. Bacterial regulatory proteins, tetR family, and DNA integration: BUM88_00360, AQZ80214.1, AQZ80215.1, AQZ80348.1, AQZ80349.1, BUM88_02690, AQZ80616.1, AQZ83698.1, AQZ83697.1, AQZ81183.1, BUM88_06260, AQZ81265.1, AQZ81266.1, AQZ81267.1, AQZ81295.1, AQZ81423.1, AQZ81528.1, AQZ81529.1, AQZ81530.1, AQZ81531.1, AQZ81532.1, AQZ81645.1, azoR, AQZ81906.1, AQZ81936.1, AQZ81979.1, BUM88_10520, AQZ82008.1, AQZ82244.1, AQZ82399.1, AQZ82559.1, AQZ82678.1, AQZ82855.1, AQZ82856.1, BUM88_18125, AQZ83395.1, AQZ83406.1, AQZ83407.1, AQZ83408.1, AQZ83409.1, AQZ83925.1, AQZ83534.1, AQZ83642.1
Mixed, incl. Bacterial regulatory proteins, tetR family, and Entry into host: BUM88_00360, AQZ80214.1, AQZ80215.1, AQZ80348.1, AQZ80349.1, BUM88_02690, AQZ80616.1, AQZ83698.1, AQZ83697.1, AQZ81183.1, BUM88_06260, AQZ81265.1, AQZ81266.1, AQZ81267.1, AQZ81295.1, AQZ81423.1, AQZ81528.1, AQZ81529.1, AQZ81530.1, AQZ81531.1, AQZ81532.1, AQZ81645.1, azoR, AQZ81906.1, AQZ81936.1, AQZ81979.1, BUM88_10520, AQZ82008.1, AQZ82244.1, AQZ82399.1, AQZ82559.1, AQZ82678.1, AQZ82855.1, AQZ82856.1, AQZ83925.1, AQZ83534.1, AQZ83642.1
Mixed, incl. Bacterial regulatory proteins, tetR family, and Regulation of anion transport: BUM88_00360, AQZ80214.1, AQZ80215.1, AQZ80348.1, AQZ80349.1, BUM88_02690, AQZ80616.1, AQZ83698.1, AQZ83697.1, AQZ81183.1, BUM88_06260, AQZ81265.1, AQZ81266.1, AQZ81267.1, AQZ81295.1, AQZ81423.1, AQZ81645.1, azoR, AQZ81906.1, AQZ81936.1, AQZ81979.1, BUM88_10520, AQZ82008.1, AQZ82244.1, AQZ82399.1, AQZ82559.1, AQZ82678.1, AQZ82855.1, AQZ82856.1, AQZ83925.1, AQZ83534.1, AQZ83642.1
Bacterial regulatory proteins, tetR family, and Regulation of anion transport: BUM88_00360, AQZ80214.1, AQZ80215.1, AQZ80348.1, AQZ80349.1, BUM88_02690, AQZ80616.1, AQZ83698.1, AQZ83697.1, AQZ81183.1, BUM88_06260, AQZ81265.1, AQZ81266.1, AQZ81267.1, AQZ81295.1, AQZ81645.1, azoR, AQZ81906.1, AQZ81936.1, AQZ81979.1, AQZ82244.1, AQZ82399.1, AQZ82559.1, AQZ82678.1, AQZ83642.1
Bacterial regulatory proteins, tetR family, and HPP: BUM88_00360, AQZ80348.1, AQZ80349.1, BUM88_02690, AQZ80616.1, AQZ83698.1, AQZ83697.1, AQZ81183.1, BUM88_06260, AQZ81645.1, azoR, AQZ81906.1, AQZ81936.1, AQZ81979.1, AQZ82244.1, AQZ82678.1, AQZ83642.1
Bacterial regulatory proteins, tetR family, and HPP: AQZ80348.1, AQZ80349.1, AQZ80616.1, AQZ83698.1, AQZ83697.1, AQZ81183.1, BUM88_06260, AQZ81645.1, azoR, AQZ81936.1, AQZ81979.1, AQZ82678.1
Tetracyclin repressor-like, C-terminal domain superfamily, and EamA domain: AQZ80348.1, AQZ80349.1, AQZ80616.1, AQZ81645.1, AQZ81936.1
Mixed, incl. rRNA methyltransferase activity, and HD domain: rlmB, AQZ80410.1, rsfS, AQZ80642.1, rlmD, AQZ80644.1, rlmH
NUDIX hydrolase, conserved site, and Bacterial regulatory proteins, tetR family: BUM88_00360, BUM88_02690, AQZ81906.1, AQZ82244.1, AQZ83642.1
Mixed, incl. Regulation of anion transport, and Xylose isomerase-like superfamily: AQZ80214.1, AQZ80215.1, AQZ81265.1, AQZ81266.1, AQZ81267.1, AQZ82399.1
Mixed, incl. Entry into host, and Iron-containing redox enzyme: AQZ81528.1, AQZ81529.1, AQZ81530.1, AQZ81531.1, AQZ81532.1
Mixed, incl. YqgF/RNase H-like domain, and DNA integration: BUM88_18125, AQZ83395.1, AQZ83406.1, AQZ83407.1, AQZ83408.1, AQZ83409.1
Mostly uncharacterized, incl. Integral membrane protein TerC, and HTH-type transcriptional regulator YidZ, PBP2 domain: AQZ80483.1, AQZ80991.1, AQZ80992.1, AQZ83724.1, AQZ81186.1, AQZ81187.1, AQZ81188.1, AQZ81189.1, AQZ81190.1, AQZ82358.1, AQZ82359.1, AQZ83640.1
Mixed, incl. Deacetylase activity, and Glycosyltransferase 2-like: AQZ81186.1, AQZ81187.1, AQZ81188.1, AQZ81189.1, AQZ81190.1
Mixed, incl. Ferric-uptake regulator, C-terminal domain, and Aspartyl/glutamyl-tRNA amidotransferase subunit B-like: AQZ80386.1, fur, AQZ83749.1, AQZ81251.1, AQZ81252.1, AQZ82429.1
Mostly uncharacterized, incl. Bacterial regulatory proteins, tetR family: BUM88_06460, AQZ81274.1, BUM88_06475, AQZ83751.1, AQZ81276.1, AQZ81277.1
Mixed, incl. HxlR-like helix-turn-helix, and NAD catabolic process: AQZ83657.1, AQZ80204.1, AQZ80205.1, AQZ81197.1, AQZ81198.1, AQZ81199.1, AQZ83744.1, AQZ81303.1, AQZ81893.1, AQZ81997.1, AQZ81998.1, AQZ82169.1, AQZ82411.1, AQZ82412.1, AQZ82929.1, AQZ83403.1, AQZ83404.1, AQZ83405.1, BUM88_19760, AQZ83653.1
HxlR-like helix-turn-helix, and NAD catabolic process: AQZ83657.1, AQZ80204.1, AQZ80205.1, AQZ81303.1, AQZ81997.1, AQZ81998.1, AQZ82169.1, AQZ82411.1, AQZ82412.1, AQZ82929.1
Helix-turn-helix, HxlR type: AQZ81303.1, AQZ81997.1, AQZ81998.1, AQZ82169.1, AQZ82929.1
Mixed, incl. DNA integration, and Methylglyoxal metabolic process: AQZ81893.1, AQZ83403.1, AQZ83404.1, AQZ83405.1, BUM88_19760, AQZ83653.1
Mixed, incl. N-acetyltransferase activity, and EamA domain: AQZ80660.1, AQZ80663.1, AQZ80664.1, AQZ81026.1, AQZ81027.1, AQZ81124.1, AQZ83741.1, AQZ81217.1, AQZ81271.1, AQZ81605.1, AQZ81606.1, AQZ82068.1, AQZ82135.1, AQZ82449.1, AQZ82776.1, AQZ82918.1, AQZ82919.1, AQZ82965.1, AQZ82969.1, AQZ83896.1, AQZ83085.1, AQZ83086.1, AQZ83262.1, AQZ83263.1, AQZ83277.1, AQZ83278.1, AQZ83279.1, AQZ83364.1, AQZ83449.1, AQZ83450.1, AQZ83451.1, AQZ83452.1
